L-proline degradation into L-glutamate in Halomonas fontilapidosi

Class: Amino-acid degradation. Proteins placed by automatic annotation (unreviewed entries).

Sub-pathway: L-glutamate from L-proline
Step 2 of 2: L-glutamate gamma-semialdehyde dehydrogenase (EC 1.2.1.88); proline dehydrogenase (EC 1.5.5.2). Genes: FHR95_001158 (A0A7W5GYU0), FHR95_001509 (A0A7W5GYY7)
  L-glutamate 5-semialdehyde + NAD(+) + H2O = L-glutamate + NADH + 2 H(+) [RHEA:30235]
  L-proline + a quinone = (S)-1-pyrroline-5-carboxylate + a quinol + H(+) [RHEA:23784]
